Path2Models BMID000000140474: Pentose phosphate pathway
Organism: Caldicellulosiruptor hydrothermalis (strain DSM 18901 / VKM B-2411 / 108)
24 reactions and 29 genes.
The model assigns no subsystems; reactions are grouped by the KEGG pathway of their KEGG reaction, so a group may be only a fragment of its pathway. Arrows are two-way because the pipeline did not curate directions.

1. D-fructose-1,6-bisphosphate D-glyceraldehyde-3-phosphate-lyase (glycerone-phosphate-forming) (MNXR2184_i), EC 4.1.2.13
   D-fructofuranose 1,6-bisphosphate(4-) <-> D-glyceraldehyde 3-phosphate + glycerone phosphate  (intracellular)
   Genes: Calhy_0128 or Calhy_2035 or MetaCyc_GHA8_2088_MONOMER

2. 2-dehydro-3-deoxy-D-gluconate-6-phosphate D-glyceraldehyde-3-phosphate-lyase (MNXR1488_i), EC 4.1.2.-, 4.1.2.14
   pyruvate + D-glyceraldehyde 3-phosphate <-> 2-dehydro-3-deoxy-6-phosphonato-D-gluconate(3-)  (intracellular)
   Genes: Calhy_0132 or MetaCyc_GHA8_134_MONOMER

3. ATP:2-dehydro-3-deoxy-D-gluconate 6-phosphotransferase (MNXR1485_i), EC 2.7.1.45
   H(+) + 2-dehydro-3-deoxy-6-phosphonato-D-gluconate(3-) + ADP <-> ATP + 2-dehydro-3-deoxy-D-gluconate  (intracellular)
   Genes: Calhy_0133 or Calhy_0501 or MetaCyc_GHA8_513_MONOMER

4. 6-Phospho-D-gluconate hydro-lyase(2-dehydro-3-deoxy-6-phospho-D-gluconate-forming) (MNXR1874_i), EC 4.2.1.12
   H2O + 2-dehydro-3-deoxy-6-phosphonato-D-gluconate(3-) <-> 6-phosphonatooxy-D-gluconate  (intracellular)
   Genes: MetaCyc_GHA8_2043_MONOMER

5. 6-Phospho-D-glucono-1,5-lactone lactonohydrolase (MNXR4190_i), EC 3.1.1.31
   H2O + 6-O-phosphono-D-glucono-1,5-lactone <-> H(+) + 6-phosphonatooxy-D-gluconate  (intracellular)

6. 6-phospho-D-gluconate:NADP+ 2-oxidoreductase (decarboxylating) (MNXR2793_i), EC 1.1.1.-, 1.1.1.44
   CO(2) + D-ribulose 5-phosphate(2-) + NADPH <-> 6-phosphonatooxy-D-gluconate + NADP(+)  (intracellular)

7. D-glyceraldehyde 3-phosphate:NADP+ oxidoreductase (MNXR6972_i), EC 1.2.1.9
   H2O + NADP(+) + D-glyceraldehyde 3-phosphate <-> 2 H(+) + 3-phospho-D-glycerate + NADPH  (intracellular)
   Genes: Calhy_1866

8. D-glucose-6-phosphate:NADP+ 1-oxidoreductase (MNXR2456_i), EC 1.1.1.49
   H(+) + 6-O-phosphono-D-glucono-1,5-lactone + NADPH <-> NADP(+) + beta-D-glucose 6-phosphate(2-)  (intracellular)

9. alpha-D-Glucose 6-phosphate ketol-isomerase (MNXR6501_i), EC 5.1.3.15, 5.3.1.9
   alpha-D-glucose 6-phosphate(2-) <-> beta-D-glucose 6-phosphate(2-)  (intracellular)
   Genes: Calhy_2037

10. 2-deoxy-D-ribose-5-phosphate acetaldehyde-lyase (D-glyceraldehyde-3-phosphate-forming) (MNXR1794_i), EC 4.1.2.4
   D-glyceraldehyde 3-phosphate + acetaldehyde <-> 2-deoxy-D-ribofuranose 5-phosphate(2-)  (intracellular)
   Genes: Calhy_0972 or MetaCyc_GHA8_996_MONOMER

11. 2-deoxy-D-ribose 1-phosphate 1,5-phosphomutase (MNXR4396_i), EC 5.4.2.7
   2-deoxy-alpha-D-ribose 1-phosphate(2-) <-> 2-deoxy-D-ribofuranose 5-phosphate(2-)  (intracellular)
   Genes: Calhy_0973 or MetaCyc_GHA8_997_MONOMER

12. Sedoheptulose-7-phosphate:D-glyceraldehyde-3-phosphate glycolaldehyde transferase (MNXR56324_i), EC 2.2.1.1
   sedoheptulose 7-phosphate(2-) + D-glyceraldehyde 3-phosphate <-> D-xylulose 5-phosphate(2-) + D-ribose 5-phosphate  (intracellular)
   Genes: Calhy_0198 or Calhy_0695 or Calhy_0696

13. ATP:D-ribose-5-phosphate diphosphotransferase (MNXR55861_i), EC 2.7.6.1
   H(+) + AMP + 5-phosphoribosyl diphosphate <-> ATP + D-ribose 5-phosphate  (intracellular)
   Genes: Calhy_2020 or MetaCyc_GHA8_2073_MONOMER

14. D-Ribose 1,5-phosphomutase (MNXR55844_i), EC 5.4.2.2, 5.4.2.7
   alpha-D-ribose 1-phosphate(2-) <-> D-ribose 5-phosphate  (intracellular)
   Genes: Calhy_0973 or MetaCyc_GHA8_997_MONOMER

15. D-ribose-5-phosphate aldose-ketose-isomerase (MNXR55894_i), EC 5.3.1.20, 5.3.1.6
   D-ribulose 5-phosphate(2-) <-> D-ribose 5-phosphate  (intracellular)
   Genes: Calhy_2024

16. D-Ribulose-5-phosphate 3-epimerase (MNXR4653_i), EC 5.1.3.1
   D-xylulose 5-phosphate(2-) <-> D-ribulose 5-phosphate(2-)  (intracellular)
   Genes: Calhy_1689 or MetaCyc_GHA8_1733_MONOMER

17. D-Fructose 6-phosphate:D-glyceraldehyde-3-phosphate glycolaldehyde transferase (MNXR35646_i), EC 2.2.1.1
   D-xylulose 5-phosphate(2-) + D-erythrose 4-phosphate(2-) <-> D-glyceraldehyde 3-phosphate + beta-D-fructofuranose 6-phosphate(2-)  (intracellular)
   Genes: Calhy_0198 or Calhy_0695 or Calhy_0696

18. sedoheptulose-7-phosphate:D-glyceraldehyde-3-phosphate glyceronetransferase (MNXR35645_i), EC 2.2.1.2
   D-erythrose 4-phosphate(2-) + beta-D-fructofuranose 6-phosphate(2-) <-> sedoheptulose 7-phosphate(2-) + D-glyceraldehyde 3-phosphate  (intracellular)
   Genes: Calhy_1247 or MetaCyc_GHA8_1290_MONOMER

19. D-Xylulose 5-phosphate D-glyceraldehyde-3-phosphate-lyase (adding phosphate; acetyl-phosphate-forming) (MNXR5894_i), EC 4.1.2.22, 4.1.2.9
   H2O + acetyl phosphate(2-) + D-glyceraldehyde 3-phosphate <-> D-xylulose 5-phosphate(2-) + phosphate  (intracellular)

20. ATP:D-fructose-6-phosphate 1-phosphotransferase (MNXR39694_i), EC 2.7.1.11
   H(+) + D-fructofuranose 1,6-bisphosphate(4-) + ADP <-> ATP + beta-D-fructofuranose 6-phosphate(2-)  (intracellular)
   Genes: Calhy_0923 or Calhy_1461 or MetaCyc_GHA8_947_MONOMER or MetaCyc_GHA8_1505_MONOMER

21. alpha-D-Glucose 6-phosphate ketol-isomerase (MNXR35757_i), EC 5.3.1.9
   beta-D-fructofuranose 6-phosphate(2-) <-> alpha-D-glucose 6-phosphate(2-)  (intracellular)
   Genes: Calhy_2037

22. D-Fructose-1,6-bisphosphate 1-phosphohydrolase (MNXR39683_i), EC 3.1.3.11
   H2O + D-fructofuranose 1,6-bisphosphate(4-) <-> beta-D-fructofuranose 6-phosphate(2-) + phosphate  (intracellular)
   Genes: Calhy_0923 or Calhy_1461

23. ADP:D-fructose-6-phosphate 1-phosphotransferase (MNXR39702_i), EC 2.7.1.146
   H(+) + AMP + D-fructofuranose 1,6-bisphosphate(4-) <-> ADP + beta-D-fructofuranose 6-phosphate(2-)  (intracellular)
   Genes: Calhy_0923 or Calhy_1461

24. glyceraldehyde ferredoxin oxidoreductase (MNXR18225_i), EC 1.2.7.5
   H(+) + reduced ferredoxin + D-glycerate <-> oxidized ferredoxin + H2O + D-glyceraldehyde  (intracellular)
   Genes: Calhy_1866